# Prion disease - Heterocephalus glaber (naked mole-rat)
KEGG pathway hgl05020
Organism: Heterocephalus glaber (naked mole-rat) (Eukaryotes > Animals > Mammals > Rodents)
Derived from the reference map by orthology, which does not show that the pathway is active here.
Class: Human Diseases > Neurodegenerative disease

Prion diseases, also termed transmissible spongiform encephalopathies (TSEs), are a group of fatal neurodegenerative diseases that affect humans and a number of other animal species. The etiology of these diseases is thought to be associated with the conversion of a normal protein, PrPC, into an infectious, pathogenic form, PrPSc. The conversion is induced by prion infections (for example, variant Creutzfeldt-Jakob disease (vCJD), iatrogenic CJD, Kuru), mutations (familial CJD, Gerstmann-Straussler-Scheinker syndrome, fatal familial insomnia (FFI)) or unknown factors (sporadic CJD (sCJD)), and is thought to occur after PrPC has reached the plasma membrane or is re-internalized for degradation. The PrPSc form shows greater protease resistance than PrPC and accumulates in affected individuals, often in the form of extracellular plaques. Pathways that may lead to neuronal death comprise oxidative stress, regulated activation of complement, ubiquitin-proteasome and endosomal-lysosomal systems, synaptic alterations and dendritic atrophy, corticosteroid response, and endoplasmic reticulum stress. In addition, the conformational transition could lead to the lost of a beneficial activity of the natively folded protein, PrPC.

## Interactions and regulation (reference wiring, genes placed by orthology)
* Key: -> activation, -| inhibition, => induced expression, =| repressed expression, --- binding, -+- dissociation, ..> indirect effect, -/- lost interaction, ... state change.
* Prnp ... Prnp
* Prnp --- Ncam1/Ncam2; Lamc1
* Prnp -> Stip1; Fyn
* Prnp -> Sod1 (indirect effect)
* Prnp -| Bax (indirect effect)
* Stip1 -> 3',5'-Cyclic AMP
* 3',5'-Cyclic AMP -> Prkaca/Prkacb
* Prnp --- Hspa5
* Calcium cation -> Ppp3ca group (Ppp3ca, Ppp3cb, Ppp3cc, Ppp3r1, Ppp3r2)
* Ppp3ca group -> Bad (dephosphorylation)
* Prnp -| Hspa5
* Prnp -> Ryr1/Ryr2/Ryr3; Itpr1/Itpr2/Itpr3 (indirect effect)
* Hspa5 -| Eif2ak3
* Eif2ak3 -> Eif2s1
* Eif2s1 -> Atf4
* Atf4 => Ddit3
* Caspase-12 -> Casp3/LOC101696390/101723884 [CASP3]
* Prnp -| Cacna1b group (Cacna1b, Cacna1c, Cacna1d, Cacna1f, Cacna1s)
* Prnp -| the complex of Psma6 group (Psma6, Psma2, Psma4, Psma7, Psma8, Psma5, Psma1, Psma3, Psmb6, Psmb7, Psmb3, Psmb2, Psmb5, Psmb1, Psmb4) + Psmc2 group (Psmc2, Psmc1, Psmc4, Psmc6, Psmc3, Psmc5, Psmd2, Psmd1, Psmd3, Psmd9, Psmd12, Psmd11, Psmd6, Psmd7, Psmd13, Psmd4, Psmd14, Psmd8, Adrm1, 101722306 [PSMC1])
* Apaf1 -> Casp9
* Casp9 -> Casp3/LOC101696390/101723884 [CASP3]
* Cycs group (Cycs, 101697060 [CYC], 101698192 [CYC], 101700356 [CYC], 101704529 [CYC], 101704956 [CYC], 101706454 [CYC], 101711005 [CYC], 101713105 [CYC], 101721536 [CYC], 101723798 [CYC], 101724567 [CYC]) -> Casp9
* Prnp ... Prnp
* Prnp ... Prnp
* Prnp -> Notch1 (indirect effect)
* Prnp -> Cav1/Cav2/Cav3
* Cav1/Cav2/Cav3 -> Fyn
* Fyn -> Pik3ca group (Pik3ca, Pik3cd, Pik3cb, Pik3r1, Pik3r3, Pik3r2)
* Pik3ca group -> Prkcd
* Prkcd -> the complex of Cybb + Cyba + Ncf1 + Ncf2 + Rac1/Rac2 + Ncf4
* the complex of Cybb + Cyba + Ncf1 + Ncf2 + Rac1/Rac2 + Ncf4 -> Mapk3/Mapk1
* the complex of Cybb + Cyba + Ncf1 + Ncf2 + Rac1/Rac2 + Ncf4 -> Hydrogen peroxide/Superoxide
* Mapk3/Mapk1 -> Creb1 group (Creb1, Atf2, Atf4, Creb3l1, Creb3l4, Creb3l2, Creb3l3, Creb3, Creb5, Atf6b)
* Creb1 group => Egr1
* Egr1 => Ccl5
* Prnp -> Gsk3b; Csnk2a2 group (Csnk2a2, Csnk2a1, Csnk2b, 101704753 [CSNK2A])
* Csnk2a2 group -| Kif5a group (Kif5a, Kif5c, Kif5b, Klc3, Klc2, Klc1, Klc4) (phosphorylation)
* Gsk3b -| Kif5a group (phosphorylation)

## Genes
* Sdha (101697591): succinate dehydrogenase complex flavoprotein subunit A [K00234; EC 1.3.5.1]
* Sdhb (101720891): succinate dehydrogenase complex iron sulfur subunit B [K00235; EC 1.3.5.1]
* Sdhc (101698043): succinate dehydrogenase complex subunit C [K00236]
* Sdhd (101702014): succinate dehydrogenase complex subunit D [K00237]
* Uqcrfs1 (101708594): cytochrome b-c1 complex subunit Rieske, mitochondrial [K00411; EC 7.1.1.8]
* CYTB (10201221): cytochrome b [K00412]
* Cyc1 (101700825): cytochrome c1, heme protein, mitochondrial [K00413]
* Uqcrc1 (101719627): cytochrome b-c1 complex subunit 1, mitochondrial [K00414]
* Uqcrc2 (101707508): cytochrome b-c1 complex subunit 2, mitochondrial [K00415]
* Uqcrh (101718708): cytochrome b-c1 complex subunit 6, mitochondrial [K00416]
* Uqcrb (101707358): cytochrome b-c1 complex subunit 7 [K00417]
* 101718608: cytochrome b-c1 complex subunit 7 [K00417]
* Uqcrq (101712532): cytochrome b-c1 complex subunit 8 [K00418]
* Uqcr10 (101708617): cytochrome b-c1 complex subunit 9 [K00419]
* Uqcr11 (101726493): cytochrome b-c1 complex subunit 10 [K00420]
* Pik3ca (101711934): phosphatidylinositol-4,5-bisphosphate 3-kinase catalytic subunit alpha [K00922; EC 2.7.1.153]
* Pik3cd (101712941): phosphatidylinositol-4,5-bisphosphate 3-kinase catalytic subunit delta [K00922; EC 2.7.1.153]
* Pik3cb (101715249): phosphatidylinositol-4,5-bisphosphate 3-kinase catalytic subunit beta [K00922; EC 2.7.1.153]
* Apaf1 (101706721): apoptotic peptidase activating factor 1 [K02084]
* ATP8 (10201213): ATP synthase F0 subunit 8 [K02125]
* ATP6 (10201211): ATP synthase F0 subunit 6 [K02126]
* Atp5pb (101696522): ATP synthase, H+ transporting, mitochondrial Fo complex subunit B1 [K02127]
* Atp5mc2 (101705180): ATP synthase, H+ transporting, mitochondrial Fo complex subunit C2 (subunit 9) [K02128]
* Atp5mc1 (101715991): ATP synthase, H+ transporting, mitochondrial Fo complex subunit C1 (subunit 9) [K02128]
* Atp5mc3 (101717922): ATP synthase, H+ transporting, mitochondrial Fo complex subunit C3 (subunit 9) [K02128]
* Atp5pf (101723785): ATP synthase, H+ transporting, mitochondrial Fo complex subunit F6 [K02131]
* Atp5f1a (101705806): ATP synthase, H+ transporting, mitochondrial F1 complex, alpha subunit 1, cardiac muscle [K02132]
* Atp5f1b (101701683): ATP synthase, H+ transporting, mitochondrial F1 complex, beta polypeptide [K02133; EC 7.1.2.2]
* Atp5f1d (101706462): ATP synthase, H+ transporting, mitochondrial F1 complex, delta subunit [K02134]
* Atp5f1e (101720946): ATP synthase, H+ transporting, mitochondrial F1 complex, epsilon subunit [K02135]
* 101724676: ATP synthase subunit epsilon-like protein, mitochondrial [K02135]
* Atp5f1c (101696648): ATP synthase, H+ transporting, mitochondrial F1 complex, gamma polypeptide 1 [K02136]
* Atp5po (101700501): ATP synthase, H+ transporting, mitochondrial F1 complex, O subunit [K02137]
* Atp5pd (101706195): ATP synthase, H+ transporting, mitochondrial Fo complex subunit D [K02138]
* Bad (101726042): BCL2 associated agonist of cell death [K02158]
* Bax (101713575): BCL2 associated X, apoptosis regulator [K02159]
* LOC101696390 (101696390): caspase-3 [K02187; EC 3.4.22.56]
* Casp3 (101712867): caspase 3 [K02187; EC 3.4.22.56]
* 101723884: caspase-3-like [K02187; EC 3.4.22.56]
* COX1 (10201216): cytochrome c oxidase subunit I [K02256; EC 7.1.1.9]
* COX2 (10201212): cytochrome c oxidase subunit II [K02261]
* COX3 (10201210): cytochrome c oxidase subunit III [K02262]
* Cox4i1 (101705610): cytochrome c oxidase subunit 4 isoform 1, mitochondrial [K02263]
* Cox4i2 (101714003): cytochrome c oxidase subunit 4 isoform 2, mitochondrial [K02263]
* Cox5a (101714403): cytochrome c oxidase subunit 5A, mitochondrial [K02264]
* Cox5b (101714602): cytochrome c oxidase subunit 5B, mitochondrial [K02265]
* Cox6a1 (101698437): cytochrome c oxidase subunit 6A1, mitochondrial [K02266]
* Cox6a2 (101720122): cytochrome c oxidase subunit 6A2, mitochondrial [K02266]
* Cox6b1 (101697786): cytochrome c oxidase subunit 6B1 [K02267]
* Cox6b2 (101706975): cytochrome c oxidase subunit 6B2 [K02267]
* 101699151: cytochrome c oxidase subunit 6C-like [K02268]
* LOC101708302 (101708302): cytochrome c oxidase subunit 6C-like [K02268]
* Cox6c (101716380): cytochrome c oxidase subunit 6C [K02268]
* 101718512: cytochrome c oxidase subunit 6C-like [K02268]
* Cox7a1 (101715151): cytochrome c oxidase subunit 7A1, mitochondrial [K02270]
* Cox7a2l (101716432): cytochrome c oxidase subunit 7A-related protein, mitochondrial [K02270]
* 101723434: cytochrome c oxidase subunit 7A2, mitochondrial [K02270]
* Cox7b (101715696): cytochrome c oxidase subunit 7B, mitochondrial [K02271]
* Cox7b2 (101719726): cytochrome c oxidase subunit 7B, mitochondrial [K02271]
* LOC101722775 (101722775): cytochrome c oxidase subunit 7B, mitochondrial-like [K02271]
* 106010133: cytochrome c oxidase subunit 7B, mitochondrial-like [K02271]
* Cox7c (101713193): cytochrome c oxidase subunit 7C, mitochondrial [K02272]
* 101696752: cytochrome c oxidase subunit 8B, mitochondrial [K02273]
* Cox8a (101706868): cytochrome c oxidase subunit 8A, mitochondrial [K02273]
* Notch1 (101704336): Notch 1 [K02599]
* Pik3r1 (101703691): phosphoinositide-3-kinase regulatory subunit 1 [K02649]
* Pik3r3 (101717096): phosphatidylinositol 3-kinase regulatory subunit gamma [K02649]
* Pik3r2 (101718815): phosphoinositide-3-kinase regulatory subunit 2 [K02649]
* Psma1 (101724081): proteasome subunit alpha 1 [K02725; EC 3.4.25.1]
* Psma2 (101702709): proteasome subunit alpha 2 [K02726; EC 3.4.25.1]
* Psma3 (101704566): proteasome subunit alpha 3 [K02727; EC 3.4.25.1]
* Psma4 (101701639): proteasome subunit alpha 4 [K02728; EC 3.4.25.1]
* Psma5 (101699124): proteasome subunit alpha 5 [K02729; EC 3.4.25.1]
* Psma6 (101709607): proteasome subunit alpha 6 [K02730; EC 3.4.25.1]
* Psma7 (101697423): proteasome subunit alpha 7 [K02731; EC 3.4.25.1]
* Psma8 (101703620): proteasome subunit alpha 8 [K02731; EC 3.4.25.1]
* Psmb1 (101701261): proteasome subunit beta 1 [K02732; EC 3.4.25.1]
* Psmb2 (101712502): proteasome subunit beta 2 [K02734; EC 3.4.25.1]
* Psmb3 (101720602): proteasome subunit beta 3 [K02735; EC 3.4.25.1]
* Psmb4 (101720684): proteasome subunit beta 4 [K02736; EC 3.4.25.1]
* Psmb5 (101720045): proteasome subunit beta 5 [K02737; EC 3.4.25.1]
* Psmb6 (101712906): proteasome subunit beta 6 [K02738; EC 3.4.25.1]
* Psmb7 (101719491): proteasome subunit beta 7 [K02739; EC 3.4.25.1]
* Psmd2 (101711698): proteasome 26S subunit, non-ATPase 2 [K03028]
* Psmd4 (101702092): proteasome 26S subunit, non-ATPase 4 [K03029]
* Psmd14 (101697286): proteasome 26S subunit, non-ATPase 14 [K03030]
* Psmd8 (101706427): proteasome 26S subunit, non-ATPase 8 [K03031]
* Psmd1 (101699553): proteasome 26S subunit, non-ATPase 1 [K03032]
* Psmd3 (101700231): proteasome 26S subunit, non-ATPase 3 [K03033]
* Psmd12 (101714054): proteasome 26S subunit, non-ATPase 12 [K03035]
* Psmd11 (101724437): proteasome 26S subunit, non-ATPase 11 [K03036]
* Psmd6 (101703034): proteasome 26S subunit, non-ATPase 6 [K03037]
* Psmd7 (101709806): proteasome 26S subunit, non-ATPase 7 [K03038]
* Psmd13 (101698107): proteasome 26S subunit, non-ATPase 13 [K03039]
* Psmc2 (101721422): proteasome 26S subunit, ATPase 2 [K03061]
* Psmc1 (101698658): proteasome 26S subunit, ATPase 1 [K03062]
* 101722306: 26S protease regulatory subunit 4-like [K03062]
* Psmc4 (101717896): proteasome 26S subunit, ATPase 4 [K03063]
* Psmc6 (101716297): proteasome 26S subunit, ATPase 6 [K03064]
* Psmc3 (101706267): proteasome 26S subunit, ATPase 3 [K03065]
* Psmc5 (101710432): proteasome 26S subunit, ATPase 5 [K03066]
* Gsk3b (101701301): glycogen synthase kinase 3 beta [K03083; EC 2.7.11.26]
* 101704753: casein kinase II subunit alpha-like [K03097; EC 2.7.11.1]
* Csnk2a2 (101717615): casein kinase 2 alpha 2 [K03097; EC 2.7.11.1]
* Csnk2a1 (101724504): casein kinase 2 alpha 1 [K03097; EC 2.7.11.1]
* Csnk2b (101707338): casein kinase 2 beta [K03115]
* Tnf (101718432): tumor necrosis factor [K03156]
* Eif2s1 (101723170): eukaryotic translation initiation factor 2 subunit alpha [K03237]
* Hspa1l (101699805): heat shock 70 kDa protein 1-like [K03283]
* Hspa1a (101700637): heat shock 70 kDa protein 1B [K03283]
* Hspa6 (101701238): heat shock protein family A (Hsp70) member 6 [K03283]
* Hspa8 (101708313): heat shock protein family A (Hsp70) member 8 [K03283]
* ND1 (10201222): NADH dehydrogenase subunit 1 [K03878; EC 7.1.1.2]
* ND2 (10201215): NADH dehydrogenase subunit 2 [K03879; EC 7.1.1.2]
* ND3 (10201214): NADH dehydrogenase subunit 3 [K03880; EC 7.1.1.2]
* ND4 (10201219): NADH dehydrogenase subunit 4 [K03881; EC 7.1.1.2]
* ND4L (10201217): NADH dehydrogenase subunit 4L [K03882; EC 7.1.1.2]
* ND5 (10201218): NADH dehydrogenase subunit 5 [K03883; EC 7.1.1.2]
* ND6 (10201220): NADH dehydrogenase subunit 6 [K03884; EC 7.1.1.2]
* Ndufs1 (101698993): NADH:ubiquinone oxidoreductase core subunit S1 [K03934; EC 7.1.1.2]
* Ndufs2 (101701670): NADH:ubiquinone oxidoreductase core subunit S2 [K03935; EC 7.1.1.2]
* Ndufs3 (101699222): NADH:ubiquinone oxidoreductase core subunit S3 [K03936; EC 7.1.1.2]
* Ndufs4 (101699557): NADH:ubiquinone oxidoreductase subunit S4 [K03937]
* Ndufs5 (101709385): NADH:ubiquinone oxidoreductase subunit S5 [K03938]
* Ndufs6 (101710541): NADH:ubiquinone oxidoreductase subunit S6 [K03939]
* Ndufs7 (101702397): NADH:ubiquinone oxidoreductase core subunit S7 [K03940; EC 7.1.1.2]
* Ndufs8 (101721961): NADH:ubiquinone oxidoreductase core subunit S8 [K03941; EC 7.1.1.2]
* Ndufv1 (101726275): NADH:ubiquinone oxidoreductase core subunit V1 [K03942; EC 7.1.1.2]
* Ndufv2 (101710102): NADH:ubiquinone oxidoreductase core subunit V2 [K03943; EC 7.1.1.2]
* Ndufv3 (101706205): NADH:ubiquinone oxidoreductase subunit V3 [K03944]
* Ndufa1 (106010407): NADH:ubiquinone oxidoreductase subunit A1 [K03945]
* Ndufa2 (101709230): NADH:ubiquinone oxidoreductase subunit A2 [K03946]
* Ndufa3 (101696601): NADH:ubiquinone oxidoreductase subunit A3 [K03947]
* Coxfa4 (101706227): NDUFA4, mitochondrial complex associated [K03948]
* Coxfa4l2 (101721074): NDUFA4, mitochondrial complex associated like 2 [K03948]
* Ndufa5 (101701548): NADH:ubiquinone oxidoreductase subunit A5 [K03949]
* Ndufa6 (101725381): NADH:ubiquinone oxidoreductase subunit A6 [K03950]
* Ndufa7 (101716235): NADH:ubiquinone oxidoreductase subunit A7 [K03951]
* Ndufa8 (101703248): NADH:ubiquinone oxidoreductase subunit A8 [K03952]
* Ndufa9 (101725535): NADH:ubiquinone oxidoreductase subunit A9 [K03953]
* Ndufa10 (101698851): NADH:ubiquinone oxidoreductase subunit A10 [K03954]
* Ndufab1 (101719526): NADH:ubiquinone oxidoreductase subunit AB1 [K03955]
* Ndufa11 (101704533): NADH:ubiquinone oxidoreductase subunit A11 [K03956]
* Ndufb1 (101726682): NADH:ubiquinone oxidoreductase subunit B1 [K03957]
* Ndufb2 (101702077): NADH:ubiquinone oxidoreductase subunit B2 [K03958]
* 101707439: NADH dehydrogenase [ubiquinone] 1 beta subcomplex subunit 3-like [K03959]
* Ndufb3 (101715109): NADH:ubiquinone oxidoreductase subunit B3 [K03959]
* Ndufb4 (101696660): NADH:ubiquinone oxidoreductase subunit B4 [K03960]
* Ndufb5 (101716995): NADH:ubiquinone oxidoreductase subunit B5 [K03961]
* Ndufb6 (101717801): NADH:ubiquinone oxidoreductase subunit B6 [K03962]
* Ndufb7 (101716634): NADH:ubiquinone oxidoreductase subunit B7 [K03963]
* Ndufb8 (101715438): NADH:ubiquinone oxidoreductase subunit B8 [K03964]
* Ndufb9 (101713987): NADH:ubiquinone oxidoreductase subunit B9 [K03965]
* Ndufb10 (101723731): NADH:ubiquinone oxidoreductase subunit B10 [K03966]
* Ndufc1 (101714309): NADH:ubiquinone oxidoreductase subunit C1 [K03967]
* Ndufc2 (101717191): NADH:ubiquinone oxidoreductase subunit C2 [K03968]
* C1qa (101703487): complement C1q A chain [K03986]
* C1qb (101704691): complement C1q B chain [K03987]
* C1qc (101704347): complement C1q C chain [K03988]
* 101710080: complement C5-like [K03994]
* C5 (101710435): complement C5 [K03994]
* 101723821: complement C5-like [K03994]
* C6 (101719948): complement C6 [K03995]
* C7 (101721601): complement C7 [K03996]
* C8a (101697109): complement C8 alpha chain [K03997]
* C8b (101696501): complement C8 beta chain [K03998]
* C8g (101703244): complement C8 gamma chain [K03999]
* C9 (101726632): complement C9 [K04000]
* Prkaca (101707235): protein kinase cAMP-activated catalytic subunit alpha [K04345; EC 2.7.11.11]
* Prkacb (101721558): protein kinase cAMP-activated catalytic subunit beta [K04345; EC 2.7.11.11]
* Ppp3ca (101698959): protein phosphatase 3 catalytic subunit alpha [K04348; EC 3.1.3.16]
* Ppp3cb (101708178): protein phosphatase 3 catalytic subunit beta [K04348; EC 3.1.3.16]
* Ppp3cc (101719947): protein phosphatase 3 catalytic subunit gamma [K04348; EC 3.1.3.16]
* Mapk3 (101702687): mitogen-activated protein kinase 3 [K04371; EC 2.7.11.24]
* Mapk1 (101706099): mitogen-activated protein kinase 1 [K04371; EC 2.7.11.24]
* Atf4 (101724287): activating transcription factor 4 [K04374]
* Il1a (101703933): interleukin 1 alpha [K04383]
* Rac1 (101706434): ras-related C3 botulinum toxin substrate 1 (rho family, small GTP binding protein Rac1) [K04392]
* Casp9 (101702898): caspase 9 [K04399; EC 3.4.22.62]
* Mapk9 (101698286): mitogen-activated protein kinase 9 [K04440; EC 2.7.11.24]
* Mapk10 (101712980): mitogen-activated protein kinase 10 [K04440; EC 2.7.11.24]
* Mapk8 (101715259): mitogen-activated protein kinase 8 [K04440; EC 2.7.11.24]
* Mapk11 (101705370): mitogen-activated protein kinase 11 [K04441; EC 2.7.11.24]
* Mapk12 (101706002): mitogen-activated protein kinase 12 [K04441; EC 2.7.11.24]
* Mapk13 (101715692): mitogen-activated protein kinase 13 [K04441; EC 2.7.11.24]
* Mapk14 (106007524): mitogen-activated protein kinase 14 [K04441; EC 2.7.11.24]
* Atf2 (101717365): activating transcription factor 2 [K04450]
* Ddit3 (101715873): DNA damage inducible transcript 3 [K04452]
* Il1b (101704309): interleukin 1 beta [K04519]
* Sod1 (101713304): superoxide dismutase 1 [K04565; EC 1.15.1.1]
* Caspase-12 (101725565): caspase-12 [K04741; EC 3.4.22.-]
* Cacna1b (101697609): calcium voltage-gated channel subunit alpha1 B [K04849]
* Cacna1c (101717129): calcium voltage-gated channel subunit alpha1 C [K04850]
* Cacna1d (101714832): calcium voltage-gated channel subunit alpha1 D [K04851]
* Cacna1f (101722090): calcium voltage-gated channel subunit alpha1 F [K04853]
* Cacna1s (101726232): calcium voltage-gated channel subunit alpha1 S [K04857]
* Itpr1 (101706047): inositol 1,4,5-trisphosphate receptor type 1 [K04958]
* Itpr2 (101716022): inositol 1,4,5-trisphosphate receptor type 2 [K04959]
* Itpr3 (101706978): inositol 1,4,5-trisphosphate receptor type 3 [K04960]
* Ryr1 (101708954): ryanodine receptor 1 [K04961]
* Ryr2 (101703865): ryanodine receptor 2 [K04962]
* Ryr3 (101707544): ryanodine receptor 3 [K04963]
* Grin1 (101720185): glutamate ionotropic receptor NMDA type subunit 1 [K05208]
* Grin2a (101716707): glutamate ionotropic receptor NMDA type subunit 2A [K05209]
* Grin2b (101723091): glutamate ionotropic receptor NMDA type subunit 2B [K05210]
* Grin2c (101698922): glutamate ionotropic receptor NMDA type subunit 2C [K05211]
* Grin2d (101710918): glutamate ionotropic receptor NMDA type subunit 2D [K05212]
* Grin3a (101711032): glutamate ionotropic receptor NMDA type subunit 3A [K05213]
* Grin3b (101711021): glutamate ionotropic receptor NMDA type subunit 3B [K05214]
* Il6 (101702602): interleukin 6 [K05405]
* Prnp (101710391): prion protein [K05634]
* Lamc1 (101720256): laminin, gamma 1 [K05635]
* Fyn (101721279): FYN proto-oncogene, Src family tyrosine kinase [K05703; EC 2.7.10.2]
* Vdac1 (101708247): voltage dependent anion channel 1 [K05862]
* Slc25a5 (101697130): solute carrier family 25 member 5 [K05863]
* Slc25a31 (101698774): solute carrier family 25 member 31 [K05863]
* Slc25a6 (101703823): solute carrier family 25 member 6 [K05863]
* Slc25a4 (101706144): solute carrier family 25 member 4 [K05863]
* Creb1 (101712503): cAMP responsive element binding protein 1 [K05870]
* Prkcd (101718422): protein kinase C delta [K06068; EC 2.7.11.13]
* Ppp3r1 (101706255): protein phosphatase 3 regulatory subunit B, alpha [K06268]
* Ppp3r2 (101710684): protein phosphatase 3 regulatory subunit B, beta [K06268]
* Cav1 (101726366): caveolin 1 [K06278]
* Ncam1 (101707044): neural cell adhesion molecule 1 [K06491]
* Ncam2 (101720036): neural cell adhesion molecule 2 [K06491]
* Adrm1 (101701681): adhesion regulating molecule 1 [K06691]
* Psmd9 (101704885): proteasome 26S subunit, non-ATPase 9 [K06693]
* 101697674: tubulin alpha-3 chain [K07374]
* Tubal3 (101697931): tubulin alpha like 3 [K07374]
* Lrrc74b (101701752): leucine rich repeat containing 74B [K07374]
* 101707673: tubulin alpha-1C chain-like [K07374]
* Tuba8 (101709208): tubulin alpha 8 [K07374]
* 101710474: tubulin alpha-3 chain-like [K07374]
* 101715424: tubulin alpha-1B chain-like [K07374]
* 101715767: uncharacterized LOC101715767 [K07374]
* Tuba1b (101716697): tubulin alpha 1b [K07374]
* Tuba4a (101720265): tubulin alpha 4a [K07374]
* 101726622: tubulin alpha-1C chain-like [K07374]
* 106010591: tubulin alpha-1D chain-like [K07374]
* Tubb3 (101696466): tubulin beta 3 class III [K07375]
* 101699451: tubulin beta chain-like [K07375]
* Tubb (101701708): tubulin beta class I [K07375]
* Tubb4b (101712490): tubulin beta 4B class IVb [K07375]
* Tubb6 (101720443): tubulin beta 6 class V [K07375]
* Tubb1 (101720612): tubulin beta 1 class VI [K07375]
* Tubb4a (101724524): tubulin beta 4A class IVa [K07375]
* Tubb2a (101726751): tubulin beta 2A class IIa [K07375]
* Tubb2a (147826157): tubulin beta [K07375]
* Rac2 (101725000): ras-related C3 botulinum toxin substrate 2 (rho family, small GTP binding protein Rac2) [K07860]
* Cyba (101717043): cytochrome b-245 light chain [K08009]
* Ncf2 (101716459): neutrophil cytosolic factor 2 [K08010]
* Ncf1 (101721191): neutrophil cytosolic factor 1 [K08011]
* Ncf4 (101699188): neutrophil cytosolic factor 4 [K08012]
* 101697060: cytochrome c [K08738]
* 101698192: cytochrome c [K08738]
* 101700356: cytochrome c [K08738]
* 101704529: cytochrome c [K08738]
* 101704956: cytochrome c [K08738]
* 101706454: cytochrome c [K08738]
* 101711005: cytochrome c [K08738]
* 101713105: cytochrome c [K08738]
* Cycs (101718508): cytochrome c [K08738]
* 101721536: cytochrome c [K08738]
* 101723798: cytochrome c [K08738]
* 101724567: cytochrome c [K08738]
* Eif2ak3 (101713561): eukaryotic translation initiation factor 2 alpha kinase 3 [K08860; EC 2.7.11.1]
* Creb5 (101703315): cAMP responsive element binding protein 5 [K09047]
* Creb3l1 (101698748): cAMP responsive element binding protein 3 like 1 [K09048]
* Creb3l4 (101706643): cAMP responsive element binding protein 3 like 4 [K09048]
* Creb3l2 (101715715): cAMP responsive element binding protein 3 like 2 [K09048]
* Creb3l3 (101716023): cAMP responsive element binding protein 3 like 3 [K09048]
* Creb3 (101718447): cAMP responsive element binding protein 3 [K09048]
* Atf6b (101715793): activating transcription factor 6 beta [K09049]
* Egr1 (101714811): early growth response 1 [K09203]
* Hspa5 (101713339): heat shock protein family A (Hsp70) member 5 [K09490; EC 5.6.1.10]
* Stip1 (101704359): stress induced phosphoprotein 1 [K09553]
* Ppif (101709131): peptidylprolyl isomerase F [K09565; EC 5.2.1.8]
* Kif5a (101711370): kinesin family member 5A [K10396; EC 5.6.1.3]
* Kif5c (101711539): kinesin family member 5C [K10396; EC 5.6.1.3]
* Kif5b (101718070): kinesin family member 5B [K10396; EC 5.6.1.3]
* Klc3 (101698001): kinesin light chain 3 [K10407]
* Klc2 (101700298): kinesin light chain 2 [K10407]
* Klc1 (101710626): kinesin light chain 1 [K10407]
* Klc4 (101720397): kinesin light chain 4 [K10407]
* Ndufb11 (101715592): NADH:ubiquinone oxidoreductase subunit B11 [K11351]
* Ndufa12 (101710903): NADH:ubiquinone oxidoreductase subunit A12 [K11352]
* Ndufa13 (101721624): NADH:ubiquinone oxidoreductase subunit A13 [K11353]
* Ccl5 (101712384): C-C motif chemokine ligand 5 [K12499]
* Cav2 (101696479): caveolin 2 [K12958]
* Cav3 (101716522): caveolin 3 [K12959]
* Vdac2 (101723570): voltage dependent anion channel 2 [K15040]
* Vdac3 (101709540): voltage dependent anion channel 3 [K15041]
* Mcu (101700272): mitochondrial calcium uniporter [K20858]
* Cybb (101709509): cytochrome b-245 heavy chain [K21421; EC 1.-.-.-]
